A KEGG organism pathway
Organism: Corynebacterium falsenii (Prokaryotes > Bacteria > Actinomycetota > Corynebacterium)
Derived from the reference map by orthology, which does not show that the pathway is active here.

Reaction sequence 1:
1. D-Galactose <=> alpha-D-Galactose (R10619, EC 5.1.3.3). Catalysed by aldose 1-epimerase: CFAL_01765.
2. alpha-D-Galactose => alpha-D-Galactose 1-phosphate. ATP + alpha-D-Galactose <=> ADP + alpha-D-Galactose 1-phosphate (R01092, EC 2.7.1.6). Catalysed by galactokinase: CFAL_01785.
3. alpha-D-Galactose 1-phosphate + UDP-glucose <=> UDP-alpha-D-galactose + D-Glucose 1-phosphate. UDP-glucose + alpha-D-Galactose 1-phosphate <=> D-Glucose 1-phosphate + UDP-alpha-D-galactose (R00955, EC 2.7.7.12). Catalysed by UDPglucose--hexose-1-phosphate uridylyltransferase: CFAL_01780.
4. UDP-alpha-D-galactose <=> UDP-glucose. UDP-glucose <=> UDP-alpha-D-galactose (R00291, EC 5.1.3.2). Catalysed by UDP-glucose 4-epimerase: CFAL_06125, CFAL_10910.

Further reactions:
  UDP-alpha-D-galactose <=> UDP-alpha-D-galactofuranose (R00505, EC 5.4.99.9). Catalysed by UDP-galactopyranose mutase: CFAL_00805.
  D-Tagatose 6-phosphate <=> D-Tagatose 1,6-bisphosphate. D-Tagatose 6-phosphate + ATP <=> D-Tagatose 1,6-bisphosphate + ADP (R03236, EC 2.7.1.11). Catalysed by ATP-dependent phosphofructokinase / diphosphate-dependent phosphofructokinase: CFAL_07125.
  alpha-D-Glucose <=> alpha-D-Glucose 6-phosphate. ATP + alpha-D-Glucose <=> ADP + alpha-D-Glucose 6-phosphate (R01786, EC 2.7.1.2). Catalysed by glucokinase: CFAL_04285.
  Sucrose => D-Glucose + D-Fructose. Sucrose + H2O <=> D-Fructose + D-Glucose (R00801, EC 3.2.1.26). Catalysed by beta-fructofuranosidase: CFAL_07605.
  Raffinose => Melibiose. Raffinose + H2O <=> Melibiose + D-Fructose (R02410, EC 3.2.1.26). Catalysed by beta-fructofuranosidase: CFAL_07605.
  Stachyose => D-Gal alpha 1->6D-Gal alpha 1->6D-Glucose. Stachyose + H2O <=> D-Gal alpha 1->6D-Gal alpha 1->6D-Glucose + D-Fructose (R03635, EC 3.2.1.26). Catalysed by beta-fructofuranosidase: CFAL_07605.
  D-Glucose 1-phosphate <=> UDP-glucose. UTP + D-Glucose 1-phosphate <=> Diphosphate + UDP-glucose (R00289, EC 2.7.7.9). Catalysed by UTP--glucose-1-phosphate uridylyltransferase: CFAL_08570.
  D-Glucose 1-phosphate <=> alpha-D-Glucose 6-phosphate (R00959, EC 5.4.2.2). Catalysed by phosphoglucomutase: CFAL_02825.

Compounds on the reference map, across all species:
UDP-glucose; D-Glucose; UDP-alpha-D-galactose; D-Fructose 6-phosphate; Sucrose; D-Fructose; D-Glucose 1-phosphate; Glycerone phosphate; Glycerol; D-Glyceraldehyde 3-phosphate; D-Galactose; myo-Inositol; D-Mannose; Lactose; alpha-D-Glucose; alpha-D-Galactose 1-phosphate; Raffinose; D-Glyceraldehyde; alpha-D-Glucose 6-phosphate; D-Sorbitol; D-Tagatose; D-Galactonate; alpha-D-Galactose; D-Tagatose 6-phosphate; D-Galactose 6-phosphate; N-Acetyl-D-galactosamine; 2-Dehydro-3-deoxy-D-galactonate; alpha-D-Galactosyl-(1->3)-1D-myo-inositol; 2-Dehydro-3-deoxy-6-phospho-D-galactonate; Stachyose; Galactitol; D-Galactosamine; D-Galactono-1,5-lactone; D-Galactono-1,4-lactone; UDP-alpha-D-galactofuranose; D-Tagatose 1,6-bisphosphate; Lactose 6'-phosphate; Melibiitol; Epimelibiose; 3-beta-D-Galactosyl-sn-glycerol; Melibiose; D-Gal alpha 1->6D-Gal alpha 1->6D-Glucose; Galactan; Galactitol 1-phosphate; N-Acetyl-D-galactosamine 6-phosphate; D-Galactosamine 6-phosphate

This pathway is Galactose metabolism - Corynebacterium falsenii.
KEGG pathway cfn00052
Class: Metabolism > Carbohydrate metabolism

Modules complete in this genome:
  Galactose degradation, Leloir pathway, galactose => alpha-D-glucose-1P (M00632)
  UDP-Gal biosynthesis, Gal => UDP-Gal (M00554)
  UDP-Galf biosynthesis, UDP-Glc => UDP-Galf (M01004)

Related pathways:
  Glycolysis / Gluconeogenesis; Pentose phosphate pathway; Pentose and glucuronate interconversions; Fructose and mannose metabolism; Amino sugar and nucleotide sugar metabolism
